MapMan bin: Photosynthesis > calvin cycle > phosphopentose epimerase
Species: Oryza sativa ssp. indica
Database: MapMan bin assignment (PLAZA 5.0)
Identifier: 1.2.10
Parent bin: Photosynthesis > calvin cycle

Genes assigned to this bin (1):
- OsR498G0305294500.01
